Protein biosynthesis > ribosome biogenesis > small ribosomal subunit (SSU) > SSU proteome > component RPS15a
Medicago truncatula, MapMan bin assignment (PLAZA 5.0)

Identifier: 17.1.3.1.17
Parent bin: Protein biosynthesis > ribosome biogenesis > small ribosomal subunit (SSU) > SSU proteome

Genes assigned to this bin (4):
Medtr4g094598 Medtr1g105415 Medtr8g101910 Medtr4g117470
